Selenocysteinyl-tRNA(Sec) biosynthesis in Limimonas halophila

Class: Aminoacyl-tRNA biosynthesis. Proteins placed by automatic annotation (unreviewed entries).

Sub-pathway: L-seryl-tRNA(Sec) from L-serine and tRNA(Sec)
Step 1 of 1: serine--tRNA ligase (EC 6.1.1.11). Genes: serS (SAMN05216241_102168, A0A1G7NGQ7)
  tRNA(Sec) + L-serine + ATP = L-seryl-tRNA(Sec) + AMP + diphosphate + H(+) [RHEA:42580]
  tRNA(Ser) + L-serine + ATP = L-seryl-tRNA(Ser) + AMP + diphosphate + H(+) [RHEA:12292]
